Pathway: Phenylalanine metabolism - Cupriavidus oxalaticus
KEGG pathway cox00360
Organism: Cupriavidus oxalaticus (Prokaryotes > Bacteria > Betaproteobacteria > Cupriavidus)
Genes are placed on KEGG's reference pathway by orthology. The organism may not use every step.
Class: Metabolism > Amino acid metabolism

[Trans-cinnamate degradation, trans-cinnamate => acetyl-CoA (module M00545, complete in this genome)]
1) trans-Cinnamate => cis-3-(3-Carboxyethenyl)-3,5-cyclohexadiene-1,2-diol. trans-Cinnamate + Oxygen + NADH + H+ <=> cis-3-(3-Carboxyethenyl)-3,5-cyclohexadiene-1,2-diol + NAD+ (R06783, EC 1.14.12.19). Catalysed by 3-phenylpropionate/trans-cinnamate dioxygenase ferredoxin reductase component: E0W60_08905, E0W60_10130; 3-phenylpropionate/trans-cinnamate dioxygenase ferredoxin component: E0W60_28635, E0W60_08910.
2) cis-3-(3-Carboxyethenyl)-3,5-cyclohexadiene-1,2-diol => trans-2,3-Dihydroxycinnamate. Reaction R06785. No gene is listed for this step.
3) From the substrate of step 1: trans-Cinnamate => trans-3-Hydroxycinnamate. Reaction R06781. No gene is listed for this step.
4) trans-3-Hydroxycinnamate => trans-2,3-Dihydroxycinnamate. trans-3-Hydroxycinnamate + Oxygen + NADH + H+ <=> trans-2,3-Dihydroxycinnamate + H2O + NAD+ (R06787, EC 1.14.13.127). Catalysed by 3-(3-hydroxy-phenyl)propionate hydroxylase: E0W60_07675, E0W60_31145, E0W60_02290, E0W60_05935, E0W60_01830.
5) trans-2,3-Dihydroxycinnamate => 2-Hydroxy-6-ketononatrienedioate. trans-2,3-Dihydroxycinnamate + Oxygen <=> 2-Hydroxy-6-ketononatrienedioate (R06788, EC 1.13.11.16). Catalysed by 2,3-dihydroxyphenylpropionate 1,2-dioxygenase: E0W60_07670.
6) 2-Hydroxy-6-ketononatrienedioate => 2-Hydroxy-2,4-pentadienoate. 2-Hydroxy-6-ketononatrienedioate + H2O <=> 2-Hydroxy-2,4-pentadienoate + Fumarate (R06789, EC 3.7.1.14). Catalysed by 2-hydroxy-6-oxonona-2,4-dienedioate hydrolase: E0W60_07680.
7) 2-Hydroxy-2,4-pentadienoate => 4-Hydroxy-2-oxopentanoate. 2-Hydroxy-2,4-pentadienoate + H2O <=> 4-Hydroxy-2-oxopentanoate (R02601, EC 4.2.1.80). Catalysed by 2-keto-4-pentenoate hydratase: E0W60_09985, mhpD (E0W60_07665), mhpD (E0W60_03765).
8) 4-Hydroxy-2-oxopentanoate => Acetaldehyde. Acetaldehyde + Pyruvate <=> 4-Hydroxy-2-oxopentanoate (R00750, EC 4.1.3.39). Catalysed by 4-hydroxy 2-oxovalerate aldolase: dmpG (E0W60_07650), dmpG (E0W60_07795), dmpG (E0W60_03755).
9) Acetaldehyde <=> Acetyl-CoA. Acetaldehyde + CoA + NAD+ <=> Acetyl-CoA + NADH + H+ (R00228, EC 1.2.1.10). Catalysed by acetaldehyde dehydrogenase: E0W60_07655, E0W60_07790, E0W60_03760.

[Phenylacetate degradation, phenylaxetate => acetyl-CoA/succinyl-CoA (module M00878, partly present)]
1) Phenylacetic acid => Phenylacetyl-CoA. ATP + Phenylacetic acid + CoA <=> AMP + Diphosphate + Phenylacetyl-CoA (R02539, EC 6.2.1.30). Catalysed by phenylacetate-CoA ligase: paaF (E0W60_03125), paaF (E0W60_25620).
2) Phenylacetyl-CoA => 2-(1,2-Epoxy-1,2-dihydrophenyl)acetyl-CoA. Phenylacetyl-CoA + Oxygen + NADPH + H+ <=> 2-(1,2-Epoxy-1,2-dihydrophenyl)acetyl-CoA + H2O + NADP+ (R09838, EC 1.14.13.149). Catalysed by ring-1,2-phenylacetyl-CoA epoxidase subunit PaaA: E0W60_26755, E0W60_03155; ring-1,2-phenylacetyl-CoA epoxidase subunit PaaB: E0W60_26760, E0W60_03150; ring-1,2-phenylacetyl-CoA epoxidase subunit PaaC: paaI (E0W60_26765), paaI (E0W60_03145); ring-1,2-phenylacetyl-CoA epoxidase subunit PaaD: paaJ (E0W60_26770), paaJ (E0W60_03140); ring-1,2-phenylacetyl-CoA epoxidase subunit PaaE: paaK (E0W60_26775), paaK (E0W60_03135).
3) 2-(1,2-Epoxy-1,2-dihydrophenyl)acetyl-CoA <=> 2-Oxepin-2(3H)-ylideneacetyl-CoA (R09837, EC 5.3.3.18). Catalysed by 2-(1,2-epoxy-1,2-dihydrophenyl)acetyl-CoA isomerase: E0W60_20765, E0W60_25610, E0W60_27115.
4) 2-Oxepin-2(3H)-ylideneacetyl-CoA => 3-Oxo-5,6-dehydrosuberyl-CoA semialdehyde. Reaction R09836. No gene is listed for this step.
5) 3-Oxo-5,6-dehydrosuberyl-CoA semialdehyde => 3-Oxo-5,6-dehydrosuberyl-CoA. Reaction R09820. No gene is listed for this step.
6) 3-Oxo-5,6-dehydrosuberyl-CoA => 5-Carboxy-2-pentenoyl-CoA. 3-Oxo-5,6-dehydrosuberyl-CoA + CoA <=> 5-Carboxy-2-pentenoyl-CoA + Acetyl-CoA (R09839, EC 2.3.1.223). Catalysed by 2-(1,2-epoxy-1,2-dihydrophenyl)acetyl-CoA isomerase: E0W60_20765, E0W60_25610, E0W60_27115.
7) 5-Carboxy-2-pentenoyl-CoA => (3S)-3-Hydroxyadipyl-CoA. 5-Carboxy-2-pentenoyl-CoA + H2O <=> (3S)-3-Hydroxyadipyl-CoA (R06942, EC 4.2.1.17). Catalysed by enoyl-CoA hydratase: E0W60_25590.
8) (3S)-3-Hydroxyadipyl-CoA => 3-Oxoadipyl-CoA. (3S)-3-Hydroxyadipyl-CoA + NAD+ <=> 3-Oxoadipyl-CoA + NADH + H+ (R06941, EC 1.1.1.157). Catalysed by 3-hydroxybutyryl-CoA dehydrogenase: E0W60_02580, E0W60_15725, E0W60_28425, E0W60_11990, E0W60_02190.
9) 3-Oxoadipyl-CoA => Succinyl-CoA. Reaction R00829. No gene is listed for this step.

[Further reactions]
- 3-(2,3-Dihydroxyphenyl)propanoate => 2-Hydroxy-6-oxonona-2,4-diene-1,9-dioate. 3-(2,3-Dihydroxyphenyl)propanoate + Oxygen <=> 2-Hydroxy-6-oxonona-2,4-diene-1,9-dioate (R04376, EC 1.13.11.16). Catalysed by 2,3-dihydroxyphenylpropionate 1,2-dioxygenase: E0W60_07670.
- 2-Hydroxy-6-oxonona-2,4-diene-1,9-dioate => Succinate + 2-Hydroxy-2,4-pentadienoate. 2-Hydroxy-2,4-pentadienoate + Succinate <=> 2-Hydroxy-6-oxonona-2,4-diene-1,9-dioate + H2O (R02603, EC 3.7.1.14). Catalysed by 2-hydroxy-6-oxonona-2,4-dienedioate hydrolase: E0W60_07680.
- 3-(3-Hydroxyphenyl)propanoic acid => 3-(2,3-Dihydroxyphenyl)propanoate. 3-(3-Hydroxyphenyl)propanoic acid + Oxygen + NADH + H+ <=> 3-(2,3-Dihydroxyphenyl)propanoate + H2O + NAD+ (R06786, EC 1.14.13.127). Catalysed by 3-(3-hydroxy-phenyl)propionate hydroxylase: E0W60_07675, E0W60_31145, E0W60_02290, E0W60_05935, E0W60_01830.
- Phenylpropanoate => cis-3-(Carboxy-ethyl)-3,5-cyclo-hexadiene-1,2-diol. Phenylpropanoate + Oxygen + NADH + H+ <=> cis-3-(Carboxy-ethyl)-3,5-cyclo-hexadiene-1,2-diol + NAD+ (R06782, EC 1.14.12.19). Catalysed by 3-phenylpropionate/trans-cinnamate dioxygenase ferredoxin reductase component: E0W60_08905, E0W60_10130; 3-phenylpropionate/trans-cinnamate dioxygenase ferredoxin component: E0W60_28635, E0W60_08910.
- Phenylacetyl-CoA => Phenylacetic acid. Phenylacetyl-CoA + H2O <=> Phenylacetic acid + CoA (R09840, EC 3.1.2.-). Catalysed by acyl-CoA thioesterase: paaI (E0W60_25615).
- Phenyllactate <=> Phenylpyruvate. Phenyllactate + NAD+ <=> Phenylpyruvate + NADH + H+ (R01370, EC 1.1.1.237). Catalysed by hydroxycarboxylate dehydrogenase B: E0W60_18040.
- Phenylpyruvate <=> L-Phenylalanine. L-Phenylalanine + 2-Oxoglutarate <=> Phenylpyruvate + L-Glutamate (R00694, EC 2.6.1.1, 2.6.1.57, 2.6.1.9). Catalysed by aspartate aminotransferase: E0W60_35225; histidinol-phosphate aminotransferase: E0W60_26235, E0W60_14465; aromatic-amino-acid transaminase: E0W60_16005, E0W60_10325.
- D-Phenylalanine => Phenylpyruvate. D-Phenylalanine + H2O + Quinone <=> Phenylpyruvate + Ammonia + Hydroquinone (R01374, EC 1.4.5.1). Catalysed by D-amino-acid dehydrogenase: E0W60_07520, E0W60_29165, E0W60_17345, E0W60_35220, E0W60_14375, E0W60_14580.
- Phenylpyruvate => 2-Hydroxyphenylacetate. Phenylpyruvate + Oxygen <=> 2-Hydroxyphenylacetate + CO2 (R01372, EC 1.13.11.27). Catalysed by 4-hydroxyphenylpyruvate dioxygenase: E0W60_02885, hppD (E0W60_10335).
- D-Phenylalanine <=> Phenylpyruvate. D-Phenylalanine + 2-Oxoglutarate <=> Phenylpyruvate + D-Glutamate (R01582, EC 2.6.1.21). Catalysed by D-alanine transaminase: E0W60_21945.
- 2-Phenylacetamide => Phenylacetic acid. 2-Phenylacetamide + H2O <=> Phenylacetic acid + Ammonia (R02540, EC 3.5.1.4). Catalysed by amidase: E0W60_09975, E0W60_18905, E0W60_02910, E0W60_05000, E0W60_28435, E0W60_28225, E0W60_32490.
- L-Phenylalanine => 2-Phenylacetamide. L-Phenylalanine + Oxygen <=> 2-Phenylacetamide + CO2 (R00698, EC 1.11.1.21). Catalysed by catalase-peroxidase: katG (E0W60_23105).
- Phenethylamine <=> Phenylacetaldehyde. Phenethylamine + Oxygen + H2O <=> Phenylacetaldehyde + Ammonia + Hydrogen peroxide (R02613, EC 1.4.3.4). Catalysed by monoamine oxidase: E0W60_30680, E0W60_30750.
- L-Phenylalanine => L-Tyrosine. Tetrahydrobiopterin + L-Phenylalanine + Oxygen <=> Dihydrobiopterin + L-Tyrosine + H2O (R01795, EC 1.14.16.1). Catalysed by phenylalanine-4-hydroxylase: E0W60_27555.
- Phenyllactate <=> Phenylpyruvate. Phenyllactate + NADP+ <=> Phenylpyruvate + NADPH + H+ (R01371, EC 1.1.1.237). Catalysed by hydroxycarboxylate dehydrogenase B: E0W60_18040.

[Modules complete in this genome]
- Trans-cinnamate degradation, trans-cinnamate => acetyl-CoA (M00545)
